# RNA biosynthesis > transcriptional regulation > NF-Y transcription factor complex

Organism: Secale cereale
Source: MapMan bin assignment (PLAZA 5.0)

RNA biosynthesis > transcriptional regulation > NF-Y transcription factor complex > component NF-YA (12):
- GWHGASIY007374
- GWHGASIY018228
- GWHGASIY024106
- GWHGASIY024380
- GWHGASIY024381
- GWHGASIY024385
- GWHGASIY028080
- GWHGASIY028088
- GWHGASIY028256
- GWHGASIY033534
- GWHGASIY037700
- GWHGASIY040189

RNA biosynthesis > transcriptional regulation > NF-Y transcription factor complex > component NF-YB (13):
- GWHGASIY033026
- GWHGASIY020574
- GWHGASIY003774
- GWHGASIY017534
- GWHGASIY007386
- GWHGASIY043291
- GWHGASIY042986
- GWHGASIY017535
- GWHGASIY016549
- GWHGASIY012694
- GWHGASIY005259
- GWHGASIY033025
- GWHGASIY009501

RNA biosynthesis > transcriptional regulation > NF-Y transcription factor complex > component NF-YC (12):
- GWHGASIY026527
- GWHGASIY031506
- GWHGASIY020421
- GWHGASIY040651
- GWHGASIY004705
- GWHGASIY041398
- GWHGASIY040649
- GWHGASIY004716
- GWHGASIY038389
- GWHGASIY041410
- GWHGASIY031510
- GWHGASIY041402

Identifier: 15.5.49
Parent bin: RNA biosynthesis > transcriptional regulation
Child terms with annotated genes: RNA biosynthesis > transcriptional regulation > NF-Y transcription factor complex > component NF-YA (12); RNA biosynthesis > transcriptional regulation > NF-Y transcription factor complex > component NF-YB (13); RNA biosynthesis > transcriptional regulation > NF-Y transcription factor complex > component NF-YC (12)
